GDP-alpha-D-mannose biosynthesis in Lysobacter dokdonensis DS-58

Class: Nucleotide-sugar biosynthesis. Proteins placed by automatic annotation (unreviewed entries).

Sub-pathway: GDP-alpha-D-mannose from alpha-D-mannose 1-phosphate (GTP route)
Step 1 of 1: mannose-1-phosphate guanylyltransferase (EC 2.7.7.13). Genes: LF41_1952 (A0A0A2WHL2), LF41_776 (A0A0A2WPN5)
  alpha-D-mannose 1-phosphate + GTP + H(+) = GDP-alpha-D-mannose + diphosphate [RHEA:15229]
